Protein modification > targeting peptide maturation > plastid
Populus trichocarpa, MapMan bin assignment (PLAZA 5.0)

Identifier: 18.11.3
Parent bin: Protein modification > targeting peptide maturation
Child terms with annotated genes: Protein modification > targeting peptide maturation > plastid > plastidial protease (EGY) (2); Protein modification > targeting peptide maturation > plastid > plastidial inner envelope protease (AraSP) (2); Protein modification > targeting peptide maturation > plastid > carboxy-terminal processing peptidase (CtpA) (3); Protein modification > targeting peptide maturation > plastid > plastidic signal peptidase (PLSP/TPP) (4); Protein modification > targeting peptide maturation > plastid > stromal processing peptidase (SPP) (2)

Protein modification > targeting peptide maturation > plastid > plastidial protease (EGY) (2):
- LOC7482376 (probable zinc metalloprotease EGY1, chloroplastic)
- LOC7494480 (probable zinc metalloprotease EGY2, chloroplastic)

Protein modification > targeting peptide maturation > plastid > plastidial inner envelope protease (AraSP) (2):
LOC7458302, LOC7462057

Protein modification > targeting peptide maturation > plastid > carboxy-terminal processing peptidase (CtpA) (3):
- LOC7474665 (carboxyl-terminal-processing peptidase 3, chloroplastic)
- LOC7483592 (carboxyl-terminal-processing peptidase 1, chloroplastic)
- LOC7494761 (carboxyl-terminal-processing peptidase 2, chloroplastic)

Protein modification > targeting peptide maturation > plastid > plastidic signal peptidase (PLSP/TPP) (4):
- Potri.014G036400
- LOC18096201 (chloroplast processing peptidase)
- LOC7458769 (chloroplast processing peptidase)
- LOC18100415 (chloroplast processing peptidase)

Protein modification > targeting peptide maturation > plastid > stromal processing peptidase (SPP) (2):
- LOC7488593 (stromal processing peptidase, chloroplastic)
- LOC7462034 (stromal processing peptidase, chloroplastic-like)
